phaeogem Schizocladia ischiensis: phytosterol biosynthesis (plants)
Organism: Schizocladia ischiensis
11 reactions and 16 genes.

1. S-adenosyl-L-methionine:24-methylenelophenol C-methyltransferase
   S-adenosyl-L-methionine + 24-methylidenelophenol → H+ + (24Z)-24-ethylidenelophenol + S-adenosyl-L-homocysteine  (cytosol)
   Genes: S_ischiensis_contig29_8731_1

2. Cycloeucalenol lyase (cyclopropane-decyclizing)
   cycloeucalenol → obtusifoliol  (cytosol)
   Genes: (S_ischiensis_contig15_3713_1) or (S_ischiensis_contig45_13251_1)

3. sterol,NADPH:oxygen oxidoreductase (14-methyl cleaving)
   obtusifoliol + 3 dioxygen + 3 a reduced [NADPH-hemoprotein reductase] → 4α-methyl-5α-ergosta-8,14,24(28)-trien-3β-ol + formate + 4 H2O + 3 an oxidized [NADPH-hemoprotein reductase] + H+  (cytosol)
   Genes: S_ischiensis_contig49_13970_1

4. 4α-methyl-5α-ergosta-8,14,24(28)-trien-3β-ol Δ14 reductase
   4α-methyl-5α-ergosta-8,14,24(28)-trien-3β-ol + NADPH + H+ → 4α-methylfecosterol + NADP+  (cytosol)
   Genes: (S_ischiensis_contig8_19799_1) or (S_ischiensis_contig2_5879_1) or (S_ischiensis_contig79_19211_1 and S_ischiensis_contig79_19210_1)

5. rxn07315
   24-methylidenelophenol ⇌ 4α-methylfecosterol  (cytosol)
   Genes: S_ischiensis_contig68_17759_1

6. rxn07312
   S-adenosyl-L-methionine + cycloartenol → H+ + S-adenosyl-L-homocysteine + 24-methylenecycloartanol  (cytosol)
   Genes: (S_ischiensis_contig16_4192_1) or (S_ischiensis_contig1_264_1) or (S_ischiensis_contig29_8731_1)

7. RXN-4209
   avenasterol + 2 a ferrocytochrome b5 + dioxygen + 2 H+ → 5-dehydroavenasterol + 2 a ferricytochrome b5 + 2 H2O  (cytosol)
   Genes: (S_ischiensis_contig40_12359_1) or (S_ischiensis_contig107_1895_1) or (S_ischiensis_contig62_17079_1)

8. RXN-4210
   5-dehydroavenasterol + NADPH + H+ → isofucosterol + NADP+  (cytosol)
   Genes: (S_ischiensis_contig94_21031_1) or (S_ischiensis_contig39_11681_1)

9. C-5 sterol desaturase
   episterol + dioxygen + 2 a ferrocytochrome b5 + 2 H+ → ergosta-5,7,24(28)-trien-3β-ol + 2 H2O + 2 a ferricytochrome b5  (cytosol)
   Genes: (S_ischiensis_contig107_1895_1) or (S_ischiensis_contig40_12359_1) or (S_ischiensis_contig62_17079_1)

10. RXN-707
   ergosta-5,7,24(28)-trien-3β-ol + NADPH + H+ → chalinasterol + NADP+  (cytosol)
   Genes: (S_ischiensis_contig94_21031_1) or (S_ischiensis_contig39_11681_1)

11. RXN-22207
   chalinasterol + NADPH + H+ → 24-epi-campesterol + NADP+  (cytosol)
   Genes: S_ischiensis_contig79_19211_1 and S_ischiensis_contig79_19210_1